# Pinene, camphor and geraniol degradation - Candidatus Phaeomarinibacter ectocarpi
KEGG pathway pect00907
Organism: Candidatus Phaeomarinibacter ectocarpi (Prokaryotes > Bacteria > Alphaproteobacteria > Phaeomarinibacter)
The steps and any description are KEGG's general ones. This genome's genes are matched to them by orthology.
Only part of this genome's gene assignments is listed here.
Class: Metabolism > Metabolism of terpenoids and polyketides

[Reactions]
- Geranoyl-CoA => 3-(4-Methylpent-3-en-1-yl)pent-2-enedioyl-CoA. ATP + Geranoyl-CoA + HCO3- <=> ADP + Orthophosphate + 3-(4-Methylpent-3-en-1-yl)pent-2-enedioyl-CoA (R03494, EC 6.4.1.5). Catalysed by geranyl-CoA carboxylase alpha subunit: BN1012_Phect2899; geranyl-CoA carboxylase beta subunit: BN1012_Phect2901.
- 3-(4-Methylpent-3-en-1-yl)pent-2-enedioyl-CoA => 3-Hydroxy-3-(4-methylpent-3-en-1-yl)glutaryl-CoA. 3-Hydroxy-3-(4-methylpent-3-en-1-yl)glutaryl-CoA <=> 3-(4-Methylpent-3-en-1-yl)pent-2-enedioyl-CoA + H2O (R03493, EC 4.2.1.57). Catalysed by isohexenylglutaconyl-CoA hydratase: BN1012_Phect2900.
- (2E)-5-Methylhexa-2,4-dienoyl-CoA => 3-Hydroxy-5-methylhex-4-enoyl-CoA. (2E)-5-Methylhexa-2,4-dienoyl-CoA + H2O <=> 3-Hydroxy-5-methylhex-4-enoyl-CoA (R08093, EC 4.2.1.17). Catalysed by enoyl-CoA hydratase: BN1012_Phect1679; 3-hydroxyacyl-CoA dehydrogenase / enoyl-CoA hydratase / 3-hydroxybutyryl-CoA epimerase: BN1012_Phect1961.
- 3-Hydroxy-5-methylhex-4-enoyl-CoA => 5-Methyl-3-oxo-4-hexenoyl-CoA. 3-Hydroxy-5-methylhex-4-enoyl-CoA + NAD+ <=> 5-Methyl-3-oxo-4-hexenoyl-CoA + NADH + H+ (R08094, EC 1.1.1.35). Catalysed by 3-hydroxyacyl-CoA dehydrogenase / enoyl-CoA hydratase / 3-hydroxybutyryl-CoA epimerase: BN1012_Phect1961.
- cis-2-Methyl-5-isopropylhexa-2,5-dienoyl-CoA => 3-Hydroxy-2,6-dimethyl-5-methylene-heptanoyl-CoA. cis-2-Methyl-5-isopropylhexa-2,5-dienoyl-CoA + H2O <=> 3-Hydroxy-2,6-dimethyl-5-methylene-heptanoyl-CoA (R06411, EC 4.2.1.17). Catalysed by enoyl-CoA hydratase: BN1012_Phect1679; 3-hydroxyacyl-CoA dehydrogenase / enoyl-CoA hydratase / 3-hydroxybutyryl-CoA epimerase: BN1012_Phect1961.
- trans-2-Methyl-5-isopropylhexa-2,5-dienoyl-CoA => 3-Hydroxy-2,6-dimethyl-5-methylene-heptanoyl-CoA. trans-2-Methyl-5-isopropylhexa-2,5-dienoyl-CoA + H2O <=> 3-Hydroxy-2,6-dimethyl-5-methylene-heptanoyl-CoA (R06412, EC 4.2.1.17). Catalysed by enoyl-CoA hydratase: BN1012_Phect1679; 3-hydroxyacyl-CoA dehydrogenase / enoyl-CoA hydratase / 3-hydroxybutyryl-CoA epimerase: BN1012_Phect1961.
